Ethanolamine degradation in Mycolicibacterium hodleri

Class: Amine and polyamine degradation. Proteins placed by automatic annotation (unreviewed entries).

Member: ethanolamine ammonia-lyase (EC 4.3.1.7). Genes: eutB (D8S82_02595, A0A544W829), eutC (D8S82_02600, A0A544W873)
  ethanolamine = acetaldehyde + NH4(+) [RHEA:15313]
